Glycosylphosphatidylinositol-anchor biosynthesis in Lipotes vexillifer

Class: Glycolipid biosynthesis. Proteins placed by automatic annotation (unreviewed entries).

Member: N-acetylglucosaminylphosphatidylinositol deacetylase (EC 3.5.1.89). Genes: PIGL (A0A340XMS7)
  a 6-(N-acetyl-alpha-D-glucosaminyl)-1-(1,2-diacyl-sn-glycero-3-phospho)-1D-myo-inositol + H2O = a 6-(alpha-D-glucosaminyl)-1-(1,2-diacyl-sn-glycero-3-phospho)-1D-myo-inositol + acetate [RHEA:11660]
Member: phosphatidylinositol N-acetylglucosaminyltransferase (EC 2.4.1.198). Genes: PIGA (A0A340Y1P5)
  a 1,2-diacyl-sn-glycero-3-phospho-(1D-myo-inositol) + UDP-N-acetyl-alpha-D-glucosamine = a 6-(N-acetyl-alpha-D-glucosaminyl)-1-(1,2-diacyl-sn-glycero-3-phospho)-1D-myo-inositol + UDP + H(+) [RHEA:14789]
Other members. Genes: PIGU (A0A340WE52), PIGC (A0A340WIH8), PIGH (A0A340WN36), PIGS (A0A340WSJ3), PIGO (A0A340X9Z5), PIGK (A0A340XB31), PIGN (A0A340XBY1), PIGF (A0A340XEX9), PIGV (A0A340XJH3), PIGM (A0A340XMH6), PIGW (A0A340XXJ5), PIGX (A0A340XXR8), PIGG (A0A340Y2N8), PIGP (A0A340YBW4)
